Organism: Candidatus Methanomethylophilus alvus Mx-05, genome GCF_003711245.1 (Thermoplasmatota); 1 of 27 orthologous groups of one pathway present.

- PilF, Type IV pilus assembly pilotin PilF, contains TPR repeats (COG3063): BKD89_RS05810 (WP_015505065.1, 1214 aa), BKD89_RS06980 (WP_015505308.1, 180 aa)
Not found in this genome: EpsS (COG6003), FimT (COG4970), GspC (COG3031), GspD (COG1450), GspE (COG2804), GspF (COG1459), GspL (COG4972), GspM (COG3166), GspN (COG6001), GspO (COG1989), GspO (COG2165), GspS (COG6002), ComE (COG4796), PulJ (COG4795), PilO (COG3167), FimV (COG3170), PilA (COG4969), PilE (COG4968), PilJ (COG6004), PilT (COG2805), PilV (COG4967), PilW (COG4966), PilX (COG4726), PilY1 (COG3419), PilX2 (COG6006), PilY2 (COG6005)

Pathway or system: Type II secretion/Type IV pili.
